Organism: Eragrostis curvula
Source: MapMan bin assignment (PLAZA 5.0)

Genes assigned to this bin (2):
- EJB05_36705
- EJB05_17085

MapMan bin: Protein biosynthesis > organelle machinery > mitochondrial ribosome > large ribosomal subunit proteome > component mtRPL20
Identifier: 17.7.1.1.19
Parent bin: Protein biosynthesis > organelle machinery > mitochondrial ribosome > large ribosomal subunit proteome
